Tardbp
Organism: Mus musculus (translated from human by orthology)
Identifier: Q921F2
Protein name: TAR DNA-binding protein 43

Regulation collected from pathway and interaction resources:
1. Csnk2a1 (Casein kinase II subunit alpha) acts on Tardbp [PhosphoSite, iPTMnet; PMID 18546284, 18656473, 19111550, 19125255, 19164285, 19235466, 19383787, 19515851, 19522733, 20951205, 21062285, 21678031, 22198567, 22235134, 24105464, 24466128, 24497973, 24595055, 25134727, 25556531, 26091809, 26192745, 26769969, 26887947, 27103069, 27321923, 27445339, 28167528, 28599005, 29109149, 29311743, 29623031, 29987190, 30120199, 30559480, 32348372, 32349792, 34107054, 34880495, 34916658]
2. Csnk1a1 acts on Tardbp [HPRD, PhosphoSite, iPTMnet, phosphoELM; PMID 19285963, 32778941, 34339840]
3. Abl1 (Tyrosine-protein kinase ABL1) activates Tardbp [SIGNOR; PMID 36552734]
4. Cdc7 (Cell division cycle 7-related protein kinase) activates Tardbp [REACH, SIGNOR, Sparser; PMID 23424178]
5. Csnk1d (Casein kinase I isoform delta) acts on Tardbp [PhosphoSite; PMID 23922830]
6. Ikbkb inhibits Tardbp [SIGNOR; PMID 38197897]
7. Tnks (Poly [ADP-ribose] polymerase tankyrase-1) activates Tardbp [SIGNOR; PMID 32409565]
8. Tnks2 (Poly [ADP-ribose] polymerase tankyrase-2) activates Tardbp [SIGNOR; PMID 32409565]
9. Ubqln2 (Ubiquilin-2) inhibits Tardbp [SIGNOR; PMID 23541532]
10. Signalling regulators without a cited paper, each acts on Tardbp: Csnk1e, Map2k1 [PhosphoSite]
11. Phosphorylation at Ser2 by Csnk1a1 [PhosphoSite]
12. Phosphorylation at Tyr4 by Csnk1a1 [PhosphoSite]
13. Phosphorylation at Thr8 by Ikbkb [SIGNOR; PMID 38197897]
14. Phosphorylation at Thr25 by Csnk1a1 [PhosphoSite]
15. Phosphorylation at Tyr43 by Abl1 [SIGNOR; PMID 36552734]
16. Phosphorylation at Thr88 by Csnk1a1 [HPRD, PhosphoSite]
17. Phosphorylation at Ser91 by Csnk1a1 [HPRD, PhosphoSite, phosphoELM]
18. Phosphorylation at Ser92 by Ikbkb [SIGNOR; PMID 38197897]; Csnk1d [PhosphoSite]; Csnk1a1 [HPRD, PhosphoSite, phosphoELM]
19. Phosphorylation at Thr116 by Csnk1a1 [PhosphoSite]
20. Phosphorylation at Thr153 by Map2k1 [PhosphoSite]
21. Phosphorylation at Tyr155 by Map2k1 [PhosphoSite]
22. Phosphorylation at Ser183 by Csnk1a1 [PhosphoSite]
23. Phosphorylation at Ser242 by Csnk1a1 [PhosphoSite]
24. Phosphorylation at Ser254 by Csnk1a1 [PhosphoSite]
25. Phosphorylation at Ser273 by Csnk1a1 [PhosphoSite]
26. Phosphorylation at Ser292 by Csnk1d [PhosphoSite]; Csnk1a1 [PhosphoSite]
27. Phosphorylation at Ser317 by Csnk1d [PhosphoSite]
28. Phosphorylation at Ser333 by Csnk1d [PhosphoSite]
29. Phosphorylation at Ser342 by Csnk1a1 [PhosphoSite]
30. Phosphorylation at Ser347 by Csnk1a1 [PhosphoSite]
31. Phosphorylation at Ser350 by Csnk1a1 [PhosphoSite]
32. Phosphorylation at Ser369 by Csnk1a1 [PhosphoSite]
33. Phosphorylation at Ser375 by Csnk1a1 [PhosphoSite]
34. Phosphorylation at Ser377 by Csnk1a1 [PhosphoSite]
35. Phosphorylation at Ser379 by Csnk2a1 [PhosphoSite]; Csnk1e [PhosphoSite]; Csnk1a1 [PhosphoSite]
36. Phosphorylation at Ser387 by Csnk1a1 [PhosphoSite]
37. Phosphorylation at Ser389 by Csnk1d [PhosphoSite]; Csnk1a1 [PhosphoSite]
38. Phosphorylation at Ser393 by Csnk1d [PhosphoSite]; Csnk1a1 [PhosphoSite]
39. Phosphorylation at Ser395 by Csnk1d [PhosphoSite]; Csnk1a1 [PhosphoSite]
40. Phosphorylation at Ser403 by Csnk1e [PhosphoSite]; Csnk1d [PhosphoSite]; Csnk1a1 [PhosphoSite]
41. Phosphorylation at Ser404 by Csnk1e [PhosphoSite]; Csnk1d [PhosphoSite]; Csnk1a1 [PhosphoSite]
42. Phosphorylation at Ser407 by Csnk1a1 [PhosphoSite]
43. Phosphorylation at Ser409 by Csnk2a1 [PhosphoSite]; Csnk1e [PhosphoSite]; Csnk1d [PhosphoSite]; Csnk1a1 [PhosphoSite]
44. Phosphorylation at Ser410 by Csnk2a1 [PhosphoSite]; Csnk1e [PhosphoSite]; Csnk1d [PhosphoSite]; Csnk1a1 [PhosphoSite]
45. Binding partners, no direction known: Exosc10 [HPRD, SPIKE; PMID 15231747, 17145710]; Fus [BioGRID, HINT, IntAct; PMID 26334913, 20720006, 27615052, 35271311, 32814053]; Nsfl1c [HPRD, IntAct, SPIKE; PMID 16169070, 32814053]; Otub1 [HINT, IntAct; PMID 26752685, 32814053]; Setdb1 [HPRD, SPIKE; PMID 16169070]; Tardbp [BioGRID, DIP, HINT, IntAct, Lit-BM-17; PMID 23575225, 37101169, 19383787, 21666678, 26735904, 19465477, 22193716, 23384725, 26099433, 26883171, 28663553, 29438978, 29531287, 29786080, 31235914, 32480125, 33712624, 34880495, 37248338, 37532939, 38212334, 20020773]; Xrn2 [HPRD, IntAct, Lit-BM-17, SPIKE; PMID 15231747, 32814053, 20020773, 16189514]; Zhx1 [HPRD, SPIKE; PMID 16169070, 16713569]